Adenosylcobalamin biosynthesis in Sphingomonas changbaiensis NBRC 104936

Class: Cofactor biosynthesis. Proteins placed by automatic annotation (unreviewed entries).

Sub-pathway: adenosylcobalamin from cob(II)yrinate a,c-diamide
Step 2 of 7: corrinoid adenosyltransferase (EC 2.5.1.17). Genes: SCH01S_48_00090 (A0A0E9MSE1)
  2 cob(II)alamin + reduced [electron-transfer flavoprotein] + 2 ATP = 2 adenosylcob(III)alamin + 2 triphosphate + oxidized [electron-transfer flavoprotein] + 3 H(+) [RHEA:28671]
  2 cob(II)yrinate a,c diamide + reduced [electron-transfer flavoprotein] + 2 ATP = 2 adenosylcob(III)yrinate a,c-diamide + 2 triphosphate + oxidized [electron-transfer flavoprotein] + 3 H(+) [RHEA:11528]
